Organism: Candidatus Electrothrix aarhusensis. Proteins placed by automatic annotation (unreviewed entries).

Member: acyl phosphate:glycerol-3-phosphate acyltransferase (EC 2.3.1.275). Genes: plsY (H206_00028, A0A3S3QJ93), plsY (H206_03372, A0A3S3SNC2)
  an acyl phosphate + sn-glycerol 3-phosphate = a 1-acyl-sn-glycero-3-phosphate + phosphate [RHEA:34075]
Member: phosphate acyltransferase (EC 2.3.1.274). Genes: plsX (H206_01257, A0A3S4T7V1)
  a fatty acyl-[ACP] + phosphate = an acyl phosphate + holo-[ACP] [RHEA:42292]

Pathway: phospholipid metabolism (lipid metabolism) in Candidatus Electrothrix aarhusensis.
